MapMan bin: Amino acid metabolism > glutamate group amino acid biosynthesis > histidine > histidinol-phosphate aminotransferase
Species: Manihot esculenta
Database: MapMan bin assignment (MapMan store resource 540)
Identifier: 4.1.2.7
Parent bin: Amino acid metabolism > glutamate group amino acid biosynthesis > histidine

Genes assigned to this bin (1):
- LOC110608558 (histidinol-phosphate aminotransferase, chloroplastic)
